One subsystem of EMBL GEMs Massilia alkalitolerans DSM 17462, a genome-scale metabolic model of Massilia alkalitolerans DSM 17462: 6 reactions and 4 genes.
The model file names no subsystems; reactions are grouped by the subsystem or pathway that their identifiers have in BiGG, VMH, KEGG or MetaCyc, so a group may be only a fragment of its pathway.

- H2O + Xylan (4 backbone units, 1 glcur side chain) <=> D-Glucuronate + Xylotetraose in the cytosol. Alpha-glucuronidase, de-branching xylan, encoded by WP_036214388.1.
- 3 H2O + Xylotetraose <=> 4 D-Xylose in the cytosol. Exo-xylosidase, encoded by WP_027863902.1 or WP_027867612.1.
- 2 H2O + Xylotriose <=> 3 D-Xylose in the cytosol. Exo-xylosidase, encoded by WP_027863902.1 or WP_027867612.1.
- H2O + Xylobiose <=> 2 D-Xylose in the cytosol. Exo-xylosidase, encoded by WP_027863902.1 or WP_027867612.1.
- H2O + Xylan (12 backbone units, 3 glcur side chain) => Xylan (4 backbone units, 1 glcur side chain) + Xylan (8 backbone units, 2 glcur side chain) in the extracellular space. Xylanase (endo-acting) (extracellular), encoded by WP_027863901.1.
- H2O + Xylan (8 backbone units, 2 glcur side chain) => 2 Xylan (4 backbone units, 1 glcur side chain) in the extracellular space. Xylanase (endo-acting) (extracellular), encoded by WP_027863901.1.

Subsystem: Xylan Metabolism